Protein homeostasis > autophagy > phagophore expansion > ATG8-phosphatidylethanolamine conjugation system > ATG8-maturation peptidase (ATG4)
Oryza alta, MapMan bin assignment (PLAZA 5.0)

Identifier: 19.3.3.4.2
Parent bin: Protein homeostasis > autophagy > phagophore expansion > ATG8-phosphatidylethanolamine conjugation system

Genes assigned to this bin (3):
- GWHGAZTO024400
- GWHGAZTO032168
- GWHGAZTO046133
